Galactose metabolism - Candidatus Rhodoluna planktonica
KEGG pathway rpla00052
Organism: Candidatus Rhodoluna planktonica (Prokaryotes > Bacteria > Actinomycetota > Rhodoluna)
Derived from the reference map by orthology, which does not show that the pathway is active here.
Class: Metabolism > Carbohydrate metabolism

[Galactose degradation, Leloir pathway, galactose => alpha-D-glucose-1P (module M00632, complete in this genome)]
1) D-Galactose <=> alpha-D-Galactose (R10619, EC 5.1.3.3). Catalysed by aldose 1-epimerase: A4Z71_01435.
2) alpha-D-Galactose => alpha-D-Galactose 1-phosphate. ATP + alpha-D-Galactose <=> ADP + alpha-D-Galactose 1-phosphate (R01092, EC 2.7.1.6). Catalysed by galactokinase: A4Z71_01425.
3) alpha-D-Galactose 1-phosphate + UDP-glucose <=> UDP-alpha-D-galactose + D-Glucose 1-phosphate. UDP-glucose + alpha-D-Galactose 1-phosphate <=> D-Glucose 1-phosphate + UDP-alpha-D-galactose (R00955, EC 2.7.7.12). Catalysed by UDPglucose--hexose-1-phosphate uridylyltransferase: A4Z71_01430.
4) UDP-alpha-D-galactose <=> UDP-glucose. UDP-glucose <=> UDP-alpha-D-galactose (R00291, EC 5.1.3.2). Catalysed by UDP-glucose 4-epimerase: A4Z71_05345.

[Further reactions]
  alpha-D-Glucose <=> alpha-D-Glucose 6-phosphate. ATP + alpha-D-Glucose <=> ADP + alpha-D-Glucose 6-phosphate (R01786, EC 2.7.1.2). Catalysed by glucokinase: A4Z71_00430, A4Z71_04225.
  Galactan => D-Galactose. Galactan + H2O <=> D-Galactose + Galactan (R01105, EC 3.2.1.23). Catalysed by beta-galactosidase: A4Z71_02160.
  alpha-D-Galactosyl-(1->3)-1D-myo-inositol <=> D-Galactose + myo-Inositol. alpha-D-Galactosyl-(1->3)-1D-myo-inositol + H2O <=> myo-Inositol + D-Galactose (R01194, EC 3.2.1.22). Catalysed by alpha-galactosidase: A4Z71_00855.
  Raffinose => Sucrose. Raffinose + H2O <=> D-Galactose + Sucrose (R01103, EC 3.2.1.22). Catalysed by alpha-galactosidase: A4Z71_00855.
  Sucrose => D-Glucose + D-Fructose. Sucrose + H2O <=> D-Fructose + D-Glucose (R00801, EC 3.2.1.20, 3.2.1.26). Catalysed by alpha-glucosidase: A4Z71_00895, A4Z71_00900, A4Z71_06550; beta-fructofuranosidase: A4Z71_06400.
  Raffinose => Melibiose. Raffinose + H2O <=> Melibiose + D-Fructose (R02410, EC 3.2.1.26). Catalysed by beta-fructofuranosidase: A4Z71_06400.
  Melibiose => D-Galactose + D-Glucose. Melibiose + H2O <=> D-Galactose + D-Glucose (R01101, EC 3.2.1.22). Catalysed by alpha-galactosidase: A4Z71_00855.
  Stachyose => D-Galactose + Raffinose. Stachyose + H2O <=> Raffinose + D-Galactose (R03634, EC 3.2.1.22). Catalysed by alpha-galactosidase: A4Z71_00855.
  Stachyose => D-Gal alpha 1->6D-Gal alpha 1->6D-Glucose. Stachyose + H2O <=> D-Gal alpha 1->6D-Gal alpha 1->6D-Glucose + D-Fructose (R03635, EC 3.2.1.26). Catalysed by beta-fructofuranosidase: A4Z71_06400.
  D-Gal alpha 1->6D-Gal alpha 1->6D-Glucose => Melibiose + D-Galactose. D-Gal alpha 1->6D-Gal alpha 1->6D-Glucose + H2O <=> D-Galactose + Melibiose (R05549, EC 3.2.1.22). Catalysed by alpha-galactosidase: A4Z71_00855.
  D-Glucose 1-phosphate <=> alpha-D-Glucose 6-phosphate (R00959, EC 5.4.2.2). Catalysed by phosphoglucomutase: A4Z71_06585.
  3-beta-D-Galactosyl-sn-glycerol <=> Glycerol + D-Galactose. 3-beta-D-Galactosyl-sn-glycerol + H2O <=> D-Galactose + Glycerol (R01104, EC 3.2.1.22). Catalysed by alpha-galactosidase: A4Z71_00855.
  Epimelibiose <=> D-Mannose + D-Galactose. Epimelibiose + H2O <=> D-Mannose + D-Galactose (R01329, EC 3.2.1.22). Catalysed by alpha-galactosidase: A4Z71_00855.
  Melibiitol <=> D-Sorbitol + D-Galactose. Melibiitol + H2O <=> D-Sorbitol + D-Galactose (R02926, EC 3.2.1.22). Catalysed by alpha-galactosidase: A4Z71_00855.

[Modules complete in this genome]
  Galactose degradation, Leloir pathway, galactose => alpha-D-glucose-1P (M00632)
  UDP-Gal biosynthesis, Gal => UDP-Gal (M00554)
